Organism: Corynebacterium stationis. Proteins placed by automatic annotation (unreviewed entries).

Sub-pathway: D-ribose 5-phosphate from beta-D-ribopyranose
Step 2 of 2: ribokinase (EC 2.7.1.15). Genes: rbsK (AYJ05_01320, A0A177IBD3)
  D-ribose + ATP = D-ribose 5-phosphate + ADP + H(+) [RHEA:13697]

Pathway: D-ribose degradation (carbohydrate metabolism) in Corynebacterium stationis.
